A KEGG organism pathway
Organism: Anoxybacillus gonensis (Prokaryotes > Bacteria > Bacilli > Anoxybacillus)
Derived from the reference map by orthology, which does not show that the pathway is active here.
Only part of this genome's gene assignments is listed here.

## Reactions
2-Oxo-3-hydroxy-4-phosphobutanoate <=> O-Phospho-4-hydroxy-L-threonine. O-Phospho-4-hydroxy-L-threonine + 2-Oxoglutarate <=> 2-Oxo-3-hydroxy-4-phosphobutanoate + L-Glutamate (R05085, EC 2.6.1.52). Catalysed by phosphoserine aminotransferase: AFK25_02805.
D-Ribose 5-phosphate + D-Glyceraldehyde 3-phosphate + L-Glutamine => Pyridoxal phosphate. D-Ribose 5-phosphate + D-Glyceraldehyde 3-phosphate + L-Glutamine <=> Pyridoxal phosphate + L-Glutamate + 3 H2O + Orthophosphate (R10089, EC 4.3.3.6). Catalysed by pyridoxal 5'-phosphate synthase pdxS subunit: AFK25_00080; pyridoxal 5'-phosphate synthase pdxT subunit: AFK25_00085.
O-Phospho-4-hydroxy-L-threonine => 4-Hydroxy-L-threonine. O-Phospho-4-hydroxy-L-threonine + H2O <=> 4-Hydroxy-L-threonine + Orthophosphate (R05086, EC 4.2.3.1). Catalysed by threonine synthase: AFK25_12620.

Name of this pathway: Vitamin B6 metabolism - Anoxybacillus gonensis
KEGG pathway agn00750
Class: Metabolism > Metabolism of cofactors and vitamins

## Modules complete in this genome
Pyridoxal phosphate biosynthesis, R5P + glyceraldehyde-3P + glutamine => pyridoxal-P (M00916)
